Organism: Thalassiosira oceanica. Proteins placed by automatic annotation (unreviewed entries).

Other members. Genes: THAOC_08449 (K0SXX3)

Pathway: phosphatidylethanolamine biosynthesis (phospholipid metabolism) in Thalassiosira oceanica.
